Organism: Ferrovum myxofaciens. Proteins placed by automatic annotation (unreviewed entries).

Sub-pathway: (R)-pantoate from 3-methyl-2-oxobutanoate
Step 1 of 2: 3-methyl-2-oxobutanoate hydroxymethyltransferase (EC 2.1.2.11). Genes: panB (FEMY_01860, A0A149W1C2)
  (6R)-5,10-methylene-5,6,7,8-tetrahydrofolate + 3-methyl-2-oxobutanoate + H2O = 2-dehydropantoate + (6S)-5,6,7,8-tetrahydrofolate [RHEA:11824]

Sub-pathway: beta-alanine from L-aspartate
Step 1 of 1: aspartate 1-decarboxylase (EC 4.1.1.11). Genes: panD (FEMY_01740, A0A149W1A4)
  L-aspartate + H(+) = beta-alanine + CO2 [RHEA:19497]

Sub-pathway: (R)-pantothenate from (R)-pantoate and beta-alanine
Step 1 of 1: pantoate--beta-alanine ligase (AMP-forming) (EC 6.3.2.1). Genes: panC (FEMY_16200, A0A149VXF5)
  (R)-pantoate + beta-alanine + ATP = (R)-pantothenate + AMP + diphosphate + H(+) [RHEA:10912]

Pathway: (R)-pantothenate biosynthesis (cofactor biosynthesis) in Ferrovum myxofaciens.
